Protoporphyrin-IX biosynthesis in Triplophysa tibetana

Class: Porphyrin-containing compound metabolism. Proteins placed by automatic annotation (unreviewed entries).

Sub-pathway: 5-aminolevulinate from glycine
Step 1 of 1: 5-aminolevulinate synthase (EC 2.3.1.37). Genes: E1301_Tti014372 (A0A5A9NG29), E1301_Tti024136 (A0A5A9NGF3), E1301_Tti007272 (A0A5A9NV82)
  succinyl-CoA + glycine + H(+) = 5-aminolevulinate + CO2 + CoA [RHEA:12921]

Sub-pathway: coproporphyrinogen-III from 5-aminolevulinate
Step 1 of 4: porphobilinogen synthase (EC 4.2.1.24). Genes: E1301_Tti009475 (A0A5A9P3H2)
  2 5-aminolevulinate = porphobilinogen + 2 H2O + H(+) [RHEA:24064]
Step 2 of 4: hydroxymethylbilane synthase (EC 2.5.1.61). Genes: E1301_Tti014457 (A0A5A9P588)
  4 porphobilinogen + H2O = hydroxymethylbilane + 4 NH4(+) [RHEA:13185]
Step 3 of 4: uroporphyrinogen-III synthase (EC 4.2.1.75). Genes: E1301_Tti021762 (A0A5A9PRJ6)
  hydroxymethylbilane = uroporphyrinogen III + H2O [RHEA:18965]
Step 4 of 4: uroporphyrinogen decarboxylase (EC 4.1.1.37). Genes: E1301_Tti006668 (A0A5A9PBS5)
  uroporphyrinogen III + 4 H(+) = coproporphyrinogen III + 4 CO2 [RHEA:19865]
  uroporphyrinogen I + 4 H(+) = coproporphyrinogen I + 4 CO2 [RHEA:31239]

Sub-pathway: protoporphyrinogen-IX from coproporphyrinogen-III (O2 route)
Step 1 of 1: coproporphyrinogen oxidase (EC 1.3.3.3). Genes: E1301_Tti007434 (A0A5A9P0N8)
  coproporphyrinogen III + O2 + 2 H(+) = protoporphyrinogen IX + 2 CO2 + 2 H2O [RHEA:18257]

Sub-pathway: protoporphyrin-IX from protoporphyrinogen-IX
Step 1 of 1: protoporphyrinogen oxidase (EC 1.3.3.4). Genes: E1301_Tti016577 (A0A5A9N1A3)
  protoporphyrinogen IX + 3 O2 = protoporphyrin IX + 3 H2O2 [RHEA:25576]

Not placed at a step:
Other members. Genes: E1301_Tti007811 (A0A5A9MY97)
